MapMan bin: Vesicle trafficking > post-Golgi trafficking > vesicle tethering > RAB-GTPase activities > A-class RAB GTPase
Species: Marchantia polymorpha
Database: MapMan bin assignment (PLAZA 5.0)
Identifier: 22.3.4.1.1
Parent bin: Vesicle trafficking > post-Golgi trafficking > vesicle tethering > RAB-GTPase activities

Genes assigned to this bin (4):
- Mapoly0018s0008
- Mapoly0050s0009
- MapolyY_A0041
- Mapoly0007s0069
